Ergosterol biosynthesis in Serendipita vermifera MAFF 305830

Class: Steroid metabolism. Proteins placed by automatic annotation (unreviewed entries).

Other members. Genes: M408DRAFT_326927 (A0A0C3BLH6)
